MapMan bin: Cell wall organisation > cutin and suberin > cutin polyester biosynthesis > cutin synthase (DCR)
Species: Brassica rapa
Database: MapMan bin assignment (PLAZA 5.0)
Identifier: 21.9.5.3
Parent bin: Cell wall organisation > cutin and suberin > cutin polyester biosynthesis

Genes assigned to this bin (1):
- BraA02t09027Z
